A KEGG organism pathway
Organism: Moraxella canis (Prokaryotes > Bacteria > other Gammaproteobacteria > Moraxella)
Derived from the reference map by orthology, which does not show that the pathway is active here.

Reaction sequence 1
Step 1: Benzene => Phenol. Benzene + Oxygen + NADH + H+ <=> Phenol + NAD+ + H2O (R10042, EC 1.14.13.244). Catalysed by phenol/toluene 2-monooxygenase (NADH) P3/A3: U0021_08370; phenol/toluene 2-monooxygenase (NADH) P1/A1: U0021_08360; phenol/toluene 2-monooxygenase (NADH) P2/A2: U0021_08365; phenol/toluene 2-monooxygenase (NADH) P4/A4: U0021_08375; phenol/toluene 2-monooxygenase (NADH) P5/A5: U0021_08380; phenol/toluene 2-monooxygenase (NADH) P0/A0: U0021_08355.
Step 2: Phenol => Catechol. Phenol + Oxygen + NADH + H+ <=> Catechol + NAD+ + H2O (R10043, EC 1.14.13.244). Catalysed by phenol/toluene 2-monooxygenase (NADH) P3/A3: U0021_08370; phenol/toluene 2-monooxygenase (NADH) P1/A1: U0021_08360; phenol/toluene 2-monooxygenase (NADH) P2/A2: U0021_08365; phenol/toluene 2-monooxygenase (NADH) P4/A4: U0021_08375; phenol/toluene 2-monooxygenase (NADH) P5/A5: U0021_08380; phenol/toluene 2-monooxygenase (NADH) P0/A0: U0021_08355.

Further reactions
- 2-Chloromaleylacetate => 2-Maleylacetate. 2-Chloromaleylacetate + NADH <=> 2-Maleylacetate + NAD+ + Cl- (R05355, EC 1.3.1.32). Catalysed by maleylacetate reductase: U0021_02330.
- Benzene-1,2,4-triol => 2-Maleylacetate. Benzene-1,2,4-triol + Oxygen <=> 2-Maleylacetate (R03891, EC 1.13.11.37). Catalysed by hydroxyquinol 1,2-dioxygenase: U0021_02315.
- 2,5-Dichloro-4-oxohex-2-enedioate => 2-Chloro-3-oxoadipate. 2,5-Dichloro-4-oxohex-2-enedioate + 2 NADH + 2 H+ <=> 2-Chloro-3-oxoadipate + Hydrochloric acid + 2 NAD+ (R06848, EC 1.3.1.32). Catalysed by maleylacetate reductase: U0021_02330.
- 2,4-Dichlorophenol => 3,5-Dichlorocatechol. 2,4-Dichlorophenol + Oxygen + NADPH + H+ <=> 3,5-Dichlorocatechol + NADP+ + H2O (R03997, EC 1.14.13.20). Catalysed by 2,4-dichlorophenol 6-monooxygenase: U0021_02310.
- 4-Chlorophenol => 4-Chlorocatechol. 4-Chlorophenol + Oxygen + NADPH + H+ <=> 4-Chlorocatechol + NADP+ + H2O (R05441, EC 1.14.13.20). Catalysed by 2,4-dichlorophenol 6-monooxygenase: U0021_02310.
- 4-Chlorocatechol => 3-Chloro-cis,cis-muconate. 4-Chlorocatechol + Oxygen <=> 3-Chloro-cis,cis-muconate (R04258, EC 1.13.11.1). Catalysed by catechol 1,2-dioxygenase: catA (U0021_08350).
- 3-Chloro-cis,cis-muconate => Protoanemonin. 3-Chloro-cis,cis-muconate <=> Protoanemonin + Hydrochloric acid + CO2 (R05390, EC 5.5.1.1). Catalysed by muconate cycloisomerase: U0021_08340.
- Tetrachlorocatechol => Tetrachloro-cis,cis-muconate. Tetrachlorocatechol + Oxygen <=> Tetrachloro-cis,cis-muconate (R09134, EC 1.13.11.1). Catalysed by catechol 1,2-dioxygenase: catA.
- 2,3,5-Trichloromaleylacetate => 2,4-Dichloro-3-oxoadipate. 2,3,5-Trichloromaleylacetate + 2 NADH + 2 H+ <=> 2,4-Dichloro-3-oxoadipate + 2 NAD+ + Hydrochloric acid (R09137, EC 1.3.1.32). Catalysed by maleylacetate reductase: U0021_02330.
- 2,3,5-Trichloromaleylacetate => 2,4-Dichloro-3-oxoadipate. 2,3,5-Trichloromaleylacetate + 2 NADPH + 2 H+ <=> 2,4-Dichloro-3-oxoadipate + 2 NADP+ + Hydrochloric acid (R09138, EC 1.3.1.32). Catalysed by maleylacetate reductase: U0021_02330.

Compounds on the reference map, across all species
CO2; Succinate; Catechol; Phenol; Glycolate; Hydroquinone; 2-Hydroxymuconate semialdehyde; Benzene; 4-Chlorophenol; 2-Maleylacetate; 4-Chlorocatechol; Pentachlorophenol; 2,4-Dichlorophenol; Benzene-1,2,4-triol; 3,5-Dichlorocatechol; Tetrachlorohydroquinone; 2-Chloro-cis,cis-muconate; 3-Chloro-cis,cis-muconate; 2,4-Dichlorophenoxyacetate; 2,4-Dichloro-cis,cis-muconate; cis-1,2-Dihydrobenzene-1,2-diol; cis-4-Carboxymethylenebut-2-en-4-olide; 2-Chloro-2,5-dihydro-5-oxofuran-2-acetate; cis-2-Chloro-4-carboxymethylenebut-2-en-1,4-olide; trans-2-Chloro-4-carboxymethylenebut-2-en-1,4-olide; 3-Chlorocatechol; 6-Chlorobenzene-1,2,4-triol; 2-Chloromaleylacetate; 1,2,4-Trichlorobenzene; gamma-Pentachlorocyclohexene; 1,3,4,6-Tetrachloro-1,4-cyclohexadiene; 2,4,5-Trichloro-2,5-cyclohexadiene-1-ol; 2,5-Dichloro-2,5-cyclohexadiene-1,4-diol; 2,5-Dichlorohydroquinone; Chlorohydroquinone; 2,5-Dichlorophenol; cis,cis-4-Hydroxymuconic semialdehyde; Chloroacetic acid; beta-1,2,3,4,5,6-Hexachlorocyclohexane; delta-3,4,5,6-Tetrachlorocyclohexene; Chlorobenzene; Lindane; 4-Chlorophenoxyacetate; 5-Chloro-2-hydroxymuconic semialdehyde; Protoanemonin; cis-Acetylacrylate; 1,4-Dichlorobenzene; 3,6-Dichloro-cis-1,2-dihydroxycyclohexa-3,5-diene; 3,6-Dichlorocatechol; 2,5-Dichloro-cis,cis-muconate; 2,6-Dichlorophenol; 2,6-Dichlorohydroquinone; 2,4,6-Trichlorophenol; 2,3,6-Trichlorohydroquinone; 2,4,5-Trichlorophenoxyacetic acid; 2,4,5-Trichlorophenol; 5-Chloro-1,2,4-trihydroxybenzene; 2-Hydroxy-1,4-benzoquinone; 5,6-Dichloro-1,3-cyclohexadiene; 3,4,6-Trichlorocatechol; 3,4,6-Trichloro-cis-1,2-dihydroxycyclohexa-3,5-diene; 2,3,5-Trichloro-cis,cis-muconate; 2,5-Dichloro-carboxymethylenebut-2-en-4-olide; 2,5-Dichloro-4-oxohex-2-enedioate; 2-Chloro-3-oxoadipate; 3-Chloro-cis-1,2-dihydroxycyclohexa-3,5-diene; trans-4-Carboxymethylenebut-2-en-4-olide; 2,4-Dichloroaniline; 4-Chloroaniline; beta-2,3,4,5,6-Pentachlorocyclohexanol; beta-2,3,5,6-Tetrachloro-1,4-cyclohexanediol; 3-Chloro-2-hydroxymuconic semialdehyde; 1,2,3,4-Tetrachlorobenzene; cis-Chlorobenzene dihydrodiol; Tetrachlorocatechol; Tetrachloro-cis,cis-muconate; 2,3,5-Trichlorodienelactone; 2,3,5-Trichloromaleylacetate; 2,4-Dichloro-3-oxoadipate; Chloranil; 2,6-Dichloro-p-benzoquinone; 2,5-Dichloro-p-benzoquinone; 5-Chloro-2-hydroxy-p-benzoquinone

This pathway is Chlorocyclohexane and chlorobenzene degradation - Moraxella canis.
KEGG pathway mcah00361
Class: Metabolism > Xenobiotics biodegradation and metabolism

Modules complete in this genome
- Benzene degradation, benzene => catechol (M00548)

Related pathways
- Citrate cycle (TCA cycle); Benzoate degradation; Glyoxylate and dicarboxylate metabolism
